Organism: Oryza brachyantha
Source: MapMan bin assignment (PLAZA 5.0)

HAT histone acetyltransferase module (6):
LOC102716673, LOC102711847, OB05G10560, OB10G17850, OB12G17750, LOC102717247

DUB histone deubiquitinating module (2):
- LOC102705678 (transcription and mRNA export factor ENY2)
- LOC102708988 (ubiquitin C-terminal hydrolase 22)

SPT recruitment module (10):
- LOC102699717 (protein PHYTOCHROME-DEPENDENT LATE-FLOWERING)
- LOC102709101 (transcription-associated protein 1-like)
- LOC102709259 (uncharacterized LOC102709259)
- LOC102711745 (transcription initiation factor TFIID subunit 13)
- LOC102713474 (transcription initiation factor TFIID subunit 1)
- LOC102717977 (uncharacterized LOC102717977)
- LOC102718262 (uncharacterized LOC102718262)
- OB01G11170
- OB02G12210
- OB12G23840

Component CHR5 (1):
- LOC102720343 (protein CHROMATIN REMODELING 5)

MapMan bin: RNA biosynthesis > RNA polymerase II-dependent transcription > transcription co-activation > SAGA complex
Identifier: 15.3.4.3
Parent bin: RNA biosynthesis > RNA polymerase II-dependent transcription > transcription co-activation
Child terms with annotated genes: RNA biosynthesis > RNA polymerase II-dependent transcription > transcription co-activation > SAGA complex > HAT histone acetyltransferase module (6); RNA biosynthesis > RNA polymerase II-dependent transcription > transcription co-activation > SAGA complex > DUB histone deubiquitinating module (2); RNA biosynthesis > RNA polymerase II-dependent transcription > transcription co-activation > SAGA complex > SPT recruitment module (10); RNA biosynthesis > RNA polymerase II-dependent transcription > transcription co-activation > SAGA complex > component CHR5 (1)
